Tricarboxylic acid cycle in Patagioenas fasciata monilis

Class: Carbohydrate metabolism. Proteins placed by automatic annotation (unreviewed entries).

Sub-pathway: isocitrate from oxaloacetate
Step 1 of 2: citrate synthase (unknown stereospecificity) (EC 2.3.3.16); citrate (Si)-synthase (EC 2.3.3.1). Genes: CS (AV530_012141, A0A1V4KRA6)
  oxaloacetate + acetyl-CoA + H2O = citrate + CoA + H(+) [RHEA:16845]
Step 2 of 2: aconitate hydratase (EC 4.2.1.3). Genes: ACO2 (AV530_013024, A0A1V4J9M9)
  citrate = D-threo-isocitrate [RHEA:10336]

Sub-pathway: succinate from succinyl-CoA (ligase route)
Step 1 of 1: succinate--CoA ligase (ADP-forming) (EC 6.2.1.5). Genes: SUCLA2 (AV530_017024, A0A1V4J4Y8)
  succinate + ATP + CoA = succinyl-CoA + ADP + phosphate [RHEA:17661]
Step 1 of 1: succinate--CoA ligase (ADP-forming) (EC 6.2.1.5); succinate--CoA ligase (GDP-forming) (EC 6.2.1.4). Genes: SUCLG1 (AV530_017138, A0A1V4JET6)
  succinate + ATP + CoA = succinyl-CoA + ADP + phosphate [RHEA:17661]
  GTP + succinate + CoA = succinyl-CoA + GDP + phosphate [RHEA:22120]
Step 1 of 1: succinate--CoA ligase (GDP-forming) (EC 6.2.1.4). Genes: SUCLG2 (AV530_004346, A0A1V4K941)
  GTP + succinate + CoA = succinyl-CoA + GDP + phosphate [RHEA:22120]

Sub-pathway: fumarate from succinate (eukaryal route)
Step 1 of 1: succinate dehydrogenase (EC 1.3.5.1). Genes: SDHB (AV530_011405, A0A1V4KP77)
  a quinone + succinate = fumarate + a quinol [RHEA:40523]
  (R)-malate + a quinone = enol-oxaloacetate + a quinol [RHEA:79827]
  (S)-malate + a quinone = enol-oxaloacetate + a quinol [RHEA:79831]
Step 1 of 1: succinate dehydrogenase (EC 1.3.5.1). Genes: SDHA (AV530_006051, A0A1V4J9E3)
  a quinone + succinate = fumarate + a quinol [RHEA:40523]
  (R)-malate + a quinone = enol-oxaloacetate + a quinol [RHEA:79827]
  (S)-malate + a quinone = enol-oxaloacetate + a quinol [RHEA:79831]
  a ubiquinone + succinate = a ubiquinol + fumarate [RHEA:13713]

Sub-pathway: (S)-malate from fumarate
Step 1 of 1: fumarate hydratase (EC 4.2.1.2). Genes: FH (AV530_006050, A0A1V4J8A7)
  (S)-malate = fumarate + H2O [RHEA:12460]
